Organism: Limoniibacter endophyticus. Proteins placed by automatic annotation (unreviewed entries).

Sub-pathway: glycine from L-threonine
Step 2 of 2: glycine C-acetyltransferase (EC 2.3.1.29). Genes: kbl (GCM10010136_09420, A0A8J3GG25)
  glycine + acetyl-CoA = (2S)-2-amino-3-oxobutanoate + CoA [RHEA:20736]

Pathway: L-threonine degradation via oxydo-reductase pathway (amino-acid degradation) in Limoniibacter endophyticus.
